Organism: Nematostella vectensis. Proteins placed by automatic annotation (unreviewed entries).

Sub-pathway: S-adenosyl-L-methionine from L-methionine
Step 1 of 1: methionine adenosyltransferase (EC 2.5.1.6). Genes: NEMVEDRAFT_v1g181936 (A7RTZ9), NEMVEDRAFT_v1g237177 (A7SEP5), NEMVEDRAFT_v1g233095 (A7SEP6), NEMVEDRAFT_v1g73760 (A7TAU6)
  L-methionine + ATP + H2O = S-adenosyl-L-methionine + phosphate + diphosphate [RHEA:21080]

Not placed at a step:
Other members. Genes: NEMVEDRAFT_v1g224653 (A7TAV7)

Pathway: S-adenosyl-L-methionine biosynthesis (amino-acid biosynthesis) in Nematostella vectensis.
